Chorismate biosynthesis in Enterocloster lavalensis

Class: Metabolic intermediate biosynthesis. Proteins placed by automatic annotation (unreviewed entries).

Sub-pathway: chorismate from D-erythrose 4-phosphate and phosphoenolpyruvate
Step 1 of 7: 3-deoxy-7-phosphoheptulonate synthase (EC 2.5.1.54). Genes: SAMN05216313_1312 (A0A1I0JJ62)
  D-erythrose 4-phosphate + phosphoenolpyruvate + H2O = 7-phospho-2-dehydro-3-deoxy-D-arabino-heptonate + phosphate [RHEA:14717]
Step 2 of 7: 3-dehydroquinate synthase (EC 4.2.3.4). Genes: aroB (SAMN05216313_101349, A0A1I0B4R0)
  7-phospho-2-dehydro-3-deoxy-D-arabino-heptonate = 3-dehydroquinate + phosphate [RHEA:21968]
Step 3 of 7: 3-dehydroquinate dehydratase (EC 4.2.1.10). Genes: aroD (SAMN05216313_10366, A0A1I0CMF8)
  3-dehydroquinate = 3-dehydroshikimate + H2O [RHEA:21096]
Step 4 of 7: shikimate dehydrogenase (NADP(+)) (EC 1.1.1.25). Genes: aroE (SAMN05216313_11779, A0A1I0HU29)
  shikimate + NADP(+) = 3-dehydroshikimate + NADPH + H(+) [RHEA:17737]
Step 4 of 7: shikimate dehydrogenase (NADP(+)) (EC 1.1.1.25); shikimate kinase (EC 2.7.1.71). Genes: aroK (SAMN05216313_10369, A0A1I0CP00)
  shikimate + NADP(+) = 3-dehydroshikimate + NADPH + H(+) [RHEA:17737]
  shikimate + ATP = 3-phosphoshikimate + ADP + H(+) [RHEA:13121]
Step 4 of 7: shikimate dehydrogenase (NADP(+)) (EC 1.1.1.25); quinate/shikimate dehydrogenase [NAD(P)(+)] (EC 1.1.1.282); quinate/shikimate dehydrogenase (NAD(+)) (EC 1.1.1.24). Genes: aroE (SAMN05216313_11958, A0A1I0I4Z0)
  shikimate + NADP(+) = 3-dehydroshikimate + NADPH + H(+) [RHEA:17737]
  shikimate + NAD(+) = 3-dehydroshikimate + NADH + H(+) [RHEA:17741]
  L-quinate + NAD(+) = 3-dehydroquinate + NADH + H(+) [RHEA:22364]
Step 5 of 7: shikimate kinase (EC 2.7.1.71). Genes: aroK (SAMN05216313_104193, A0A1I0DJB6)
  shikimate + ATP = 3-phosphoshikimate + ADP + H(+) [RHEA:13121]
Step 6 of 7: 3-phosphoshikimate 1-carboxyvinyltransferase (EC 2.5.1.19). Genes: aroA (SAMN05216313_10162, A0A1I0AIV8)
  3-phosphoshikimate + phosphoenolpyruvate = 5-O-(1-carboxyvinyl)-3-phosphoshikimate + phosphate [RHEA:21256]
Step 7 of 7: chorismate synthase (EC 4.2.3.5). Genes: aroC (SAMN05216313_13651, A0A1I0JUY1)
  5-O-(1-carboxyvinyl)-3-phosphoshikimate = chorismate + phosphate [RHEA:21020]
